methyl indole-3-acetate interconversion

Organism: Phyllostachys edulis
Source: MosobambooCyc enzyme list, placed on PMN pathways by enzyme name (computationally predicted pathway/genome database)

Identifier: PWY0A-6303
Synonyms: MeIAA interconversion; Methyl IAA biosynthesis; MeIAA biosynthesis
Pathway class: Auxin Biosynthesis
Linked pathways: (indol-3-yl)acetate -> indole-3-acetate biosynthesis II
Evidence in the reference record: experimental
References: PMID 16169896, 18467465, 19369216

Summary (from the reference record of this pathway):
Indole-3-acetic acid (IAA) is an abundant form of the potent phytohormone auxin. It affects many aspects of plant growth and development and also participates in responses to biotic and abiotic stimuli [PMID 15749753, 18541211]. IAA can be conjugated to a number of small molecules, including sugars and amino acids and it can be modified with additional functional groups, including a methyl group. All of these additions, including methylation, can affect the biological activity and biochemical properties of this important hormone [PMID 15749753]. The biological relevance of methyl IAA (MeIAA) is still under investigation. The addition of a methyl group to IAA converts it from an acid to a nonpolar compound and should enable it to cross membranes more easily. [PMID 18467465]. Some experiments suggest that MeIAA is an inactive form of IAA [PMID 18467465]. On the other hand, several studies have shown that the exogenous application of MeIAA can cause auxin-like phenotypic changes in plants, and, in some cases, the phenotypes are even stronger than when IAA is applied directly [PMID 16169896, 17926040]. Therefore, if MeIAA is inactive, this suggests that plants must have adequate levels of MeIAA methylesterase activity to convert exogenously applied MeIAA to IAA. Endogenous MeIAA, like methyl salicylate [PMID 17916738], may be a transport form of the hormone that is moved from its site of production to a site of auxin activity and then transformed into active IAA by methylesterases [PMID 18467465]. MeIAA is difficult to detect in plants [PMID 16169896, 18467465], and this compound only accumulates at very low levels in Arabidopsis [PMID 18367217] however it has been observed in a number of plant species (catalogued in KNApSAcK). In addition, the phenotypic effects caused by changes the levels of IAMT or MES activity in plants argue that this pathway is important for normal plant growth and development [PMID 16169896, 18467465]. Additional work will be needed to clarify the biological role of MeIAA and to identify the taxonomic distribution of this pathway that can reversibly methylate an important regulator of plant growth, development, and environmental response. Please note: Neither MeIAA nor MeIAA methylesterase activity have been experimentally verified in Populus trichocarpa or Picea glauca even though both have active IAA methyltransferases [PMID 17499822, 19369216]. However, it seems likely that the back reaction occurs. Notably, Populus trichocarpa and other Picea species do have predicted proteins with high similarity to the MeIAA methylesterase from Arabidopsis.

Reactions in order:
1. S-adenosyl-L-methionine + (indol-3-yl)acetate => methyl (indol-3-yl)acetate + S-adenosyl-L-homocysteine (EC 2.1.1.278; RXN-9825)
   enzyme: indole-3-acetate carboxyl methyltransferase, encoded by PH02Gene20568, PH02Gene00383
   follows step 2
2. methyl (indol-3-yl)acetate + H2O => (indol-3-yl)acetate + methanol (EC 3.1.1.1; RXN0A-10711)
   enzyme: carboxylesterase, encoded by PH02Gene45704, PH02Gene08359, PH02Gene14968, PH02Gene14106, PH02Gene15185, PH02Gene38426, PH02Gene31087, PH02Gene31095, PH02Gene31096, PH02Gene31396, PH02Gene31397, PH02Gene44088, PH02Gene09457, PH02Gene36988, PH02Gene36989, PH02Gene13253, PH02Gene15601, PH02Gene15602, PH02Gene15604, PH02Gene20732, PH02Gene30633, PH02Gene30635, PH02Gene24981, PH02Gene26957, PH02Gene47681, PH02Gene29956, PH02Gene35079, PH02Gene48501, PH02Gene36133, PH02Gene36134, PH02Gene01534, PH02Gene48717, PH02Gene08462, PH02Gene12357, PH02Gene12022, PH02Gene12358, PH02Gene16844, PH02Gene17323, PH02Gene17671, PH02Gene24206, PH02Gene21118, PH02Gene46525, PH02Gene49585, PH02Gene01302, PH02Gene01304, PH02Gene01305, PH02Gene01311, PH02Gene08251, PH02Gene37549, PH02Gene39915, PH02Gene39916, PH02Gene19067, PH02Gene47494, PH02Gene27406, PH02Gene45444, PH02Gene45445, PH02Gene45446, PH02Gene10554, PH02Gene34504, PH02Gene36984, PH02Gene36985, PH02Gene36986, PH02Gene13139, PH02Gene44748, PH02Gene48869, PH02Gene03078, PH02Gene22275, PH02Gene22276, PH02Gene22277, PH02Gene22278, PH02Gene06692, PH02Gene47737, PH02Gene06693, PH02Gene08876, PH02Gene42858, PH02Gene42859, PH02Gene43853, PH02Gene49719, PH02Gene49721, PH02Gene07599, PH02Gene15656, PH02Gene27694, PH02Gene32705, PH02Gene43097, PH02Gene33342, PH02Gene33343, PH02Gene33344, PH02Gene33345, PH02Gene33346, PH02Gene33347, PH02Gene33348, PH02Gene39963, PH02Gene38614, PH02Gene38616, PH02Gene40990, PH02Gene41910, PH02Gene03861, PH02Gene03862, PH02Gene43023, PH02Gene45425, PH02Gene45427, PH02Gene45428, PH02Gene09505, PH02Gene09506, PH02Gene49029, PH02Gene23499, PH02Gene23502, PH02Gene24108, PH02Gene18826, PH02Gene19269, PH02Gene19270, PH02Gene19271, PH02Gene19272, PH02Gene17756, PH02Gene29717, PH02Gene31320, PH02Gene20593, PH02Gene42513, PH02Gene50162, PH02Gene17210, PH02Gene17211, PH02Gene17212, PH02Gene17214, PH02Gene21423, PH02Gene21424, PH02Gene22283, PH02Gene38249, PH02Gene50317, PH02Gene49791, PH02Gene44945, PH02Gene39994, PH02Gene39995, PH02Gene40005, PH02Gene43323, PH02Gene35734, PH02Gene48070, PH02Gene50830, PH02Gene51209, PH02Gene50808, PH02Gene07270, PH02Gene02397, PH02Gene03152, PH02Gene12870, PH02Gene22737, PH02Gene27638, PH02Gene21840, PH02Gene21842, PH02Gene21843, PH02Gene28755, PH02Gene33152, PH02Gene39533, PH02Gene07321
   enzyme: Carboxylesterase, encoded by PH02Gene12100, PH02Gene12101, PH02Gene17531, PH02Gene25957, PH02Gene46035, PH02Gene20369, PH02Gene16532, PH02Gene50203, PH02Gene43953, PH02Gene33199, PH02Gene33200

Genes (165): PH02Gene20568, PH02Gene00383, PH02Gene45704, PH02Gene08359, PH02Gene14968, PH02Gene14106, PH02Gene15185, PH02Gene38426, PH02Gene31087, PH02Gene31095, PH02Gene31096, PH02Gene31396, PH02Gene31397, PH02Gene44088, PH02Gene09457, PH02Gene12100, PH02Gene12101, PH02Gene36988, PH02Gene36989, PH02Gene13253, PH02Gene15601, PH02Gene15602, PH02Gene15604, PH02Gene17531, PH02Gene20732, PH02Gene30633, PH02Gene30635, PH02Gene24981, PH02Gene25957, PH02Gene26957, PH02Gene47681, PH02Gene29956, PH02Gene35079, PH02Gene48501, PH02Gene36133, PH02Gene36134, PH02Gene01534, PH02Gene48717, PH02Gene08462, PH02Gene12357, PH02Gene12022, PH02Gene12358, PH02Gene16844, PH02Gene17323, PH02Gene17671, PH02Gene24206, PH02Gene21118, PH02Gene46525, PH02Gene49585, PH02Gene01302, PH02Gene01304, PH02Gene01305, PH02Gene01311, PH02Gene08251, PH02Gene37549, PH02Gene39915, PH02Gene39916, PH02Gene19067, PH02Gene47494, PH02Gene27406, PH02Gene45444, PH02Gene45445, PH02Gene45446, PH02Gene46035, PH02Gene10554, PH02Gene34504, PH02Gene36984, PH02Gene36985, PH02Gene36986, PH02Gene13139, PH02Gene44748, PH02Gene48869, PH02Gene20369, PH02Gene03078, PH02Gene22275, PH02Gene22276, PH02Gene22277, PH02Gene22278, PH02Gene06692, PH02Gene47737, PH02Gene06693, PH02Gene08876, PH02Gene16532, PH02Gene42858, PH02Gene42859, PH02Gene43853, PH02Gene49719, PH02Gene49721, PH02Gene07599, PH02Gene15656, PH02Gene27694, PH02Gene32705, PH02Gene43097, PH02Gene33342, PH02Gene33343, PH02Gene33344, PH02Gene33345, PH02Gene33346, PH02Gene33347, PH02Gene33348, PH02Gene39963, PH02Gene38614, PH02Gene38616, PH02Gene40990, PH02Gene41910, PH02Gene03861, PH02Gene03862, PH02Gene43023, PH02Gene50203, PH02Gene45425, PH02Gene45427, PH02Gene45428, PH02Gene09505, PH02Gene09506, PH02Gene49029, PH02Gene23499, PH02Gene23502, PH02Gene24108, PH02Gene18826, PH02Gene19269, PH02Gene19270, PH02Gene19271, PH02Gene19272, PH02Gene17756, PH02Gene29717, PH02Gene31320, PH02Gene20593, PH02Gene42513, PH02Gene50162, PH02Gene43953, PH02Gene17210, PH02Gene17211, PH02Gene17212, PH02Gene17214, PH02Gene21423, PH02Gene21424, PH02Gene22283, PH02Gene38249, PH02Gene50317, PH02Gene49791, PH02Gene44945, PH02Gene39994, PH02Gene39995, PH02Gene40005, PH02Gene43323, PH02Gene35734, PH02Gene48070, PH02Gene50830, PH02Gene51209, PH02Gene50808, PH02Gene07270, PH02Gene02397, PH02Gene03152, PH02Gene12870, PH02Gene22737, PH02Gene27638, PH02Gene21840, PH02Gene21842, PH02Gene21843, PH02Gene28755, PH02Gene33152, PH02Gene33199, PH02Gene33200, PH02Gene39533, PH02Gene07321
